Organism: Lentinus brumalis. Proteins placed by automatic annotation (unreviewed entries).

Member: diacylglycerol O-acyltransferase (EC 2.3.1.20). Genes: OH76DRAFT_1398379 (A0A371DNG2)
  an acyl-CoA + a 1,2-diacyl-sn-glycerol = a triacyl-sn-glycerol + CoA [RHEA:10868]
Member: diacylglycerol O-acyltransferase (EC 2.3.1.20); long-chain-alcohol O-fatty-acyltransferase (EC 2.3.1.75). Genes: OH76DRAFT_1412509 (A0A371CL37)
  an acyl-CoA + a 1,2-diacyl-sn-glycerol = a triacyl-sn-glycerol + CoA [RHEA:10868]
  a long chain fatty alcohol + a fatty acyl-CoA = a long-chain alcohol wax ester + CoA [RHEA:38443]

Pathway: triacylglycerol biosynthesis (glycerolipid metabolism) in Lentinus brumalis.
